glycine betaine biosynthesis III (plants)

Organism: Zea mays CML277
Source: MaizeGDB_E2P2_CML277 E2P2 pathway table (computationally predicted pathway/genome database)

Steps:
1. choline + dioxygen + 2 reduced ferredoxin [iron-sulfur] cluster + 2 H+ => betaine aldehyde hydrate + H2O + 2 oxidized ferredoxin [iron-sulfur] cluster (EC 1.14.15.7; RXN1F-357)
   enzyme: choline monooxygenase, encoded by Zm00024ab277970
2. betaine aldehyde hydrate <=> betaine aldehyde + H2O (RXN-6268; spontaneous)
3. betaine aldehyde + NAD+ + H2O => 2 H+ + glycine betaine + NADH (EC 1.2.1.8; BADH-RXN)
   enzyme: betaine-aldehyde dehydrogenase, encoded by Zm00024ab042370, Zm00024ab115370, Zm00024ab132000, Zm00024ab182060, Zm00024ab211690, Zm00024ab211700, Zm00024ab434600

Genes (8): Zm00024ab277970, Zm00024ab042370, Zm00024ab115370, Zm00024ab132000, Zm00024ab182060, Zm00024ab211690, Zm00024ab211700, Zm00024ab434600

Identifier: PWY1F-353
Synonyms: glycine betaine biosynthesis
Pathway class: Betaine Biosynthesis
Linked pathways: choline -> choline biosynthesis I
Evidence in the reference record: computational

Summary (from the reference record of this pathway):
General background Glycine betaine (N,N,N-trimethylglycine) is a very efficient osmolyte found in a wide range of bacteria and plants, where it is accumulated at high cytoplasmic concentrations in response to osmotic stress, to act as an osmoprotectant. In addition to its osmoprotectant activity, glycine betaine is also a potent protectant against mutagenic compounds [PMID 12730887, 15802867] and radiation-induced damage [PMID 12841603]. Glycine betaine can either be taken up directly from the environment, or synthesized. A common biosynthesis pathway for glycine betaine is from choline, utilizing a two-step pathway with betaine aldehyde as intermediate. This pathway is conserved in bacteria and plants, but shows divergence in the enzymes involved. Gram-negative bacteria, Gram-positive bacteria and higher plants all use a betaine aldehyde dehydrogenase (EC 1.2.1.8) to catalyze the conversion of betaine aldehyde to glycine betaine. The choline-to-betaine aldehyde reaction, however, is divergent: Gram-negative bacteria such as E. coli, Pseudomonas aeruginosa, and Synorhizobium meliloti utilize a choline dehydrogenase (EC 1.1.99.1) (see glycine betaine biosynthesis I (Gram-negative bacteria)), Gram-positive bacteria, such as Bacillus subtilis, use an alcohol dehydrogenase (EC 1.1.1.1) (see glycine betaine biosynthesis II (Gram-positive bacteria)), while high plants use a choline monooxygenase (EC 1.14.15.7) (this pathway). Certain Gram-positive bacteria, such as Arthrobacter pascens and Arthrobacter globiformis, as well as the fungus Cylindrocarpon didymun, use yet another enzyme to catalyze this conversion: they use a soluble choline oxidase that catalyzes both steps (see choline degradation II). There exists at least one more variation for the synthesis of glycine betaine, which is found in several halotolerant bacteria. The pathway was found in Halorhodospira halochloris (previously known as Ectothiorhodospira halochloris) and several other organisms, which synthesize glycine betaine from glycine through a series of methylation reactions [PMID 10896953] (see glycine betaine biosynthesis IV (from glycine)). However, since methylation reactions are among the most energy-consuming processes in nature (the regeneration of one active methyl group of S-adenosylmethionine costs the cell 12 ATP equivalents), it is not surprising that this pathway is less common. About this pathway Glycine betain biosynthesis in plants differs from that in bacteria and animal. Plants convert choline to betaine aldehyde by the activity of choline monooxygenase, a Rieske type iron-sulfur-containing enzyme, whereas bacteria and animals catalyze this reaction utilizing either choline dehydrogenase or choline oxidase. The two enzymes of this pathway have been characterized in plants including spinach and sugar beet. Arabidopsis is generally considered a non-glycine betaine accumulating plant [PMID 12192001], yet data suggests the endogenous glycine betaine level can be induced by cold acclimation and water stress [PMID 11378169].
